Riboflavin biosynthesis in Evansella caseinilytica

Class: Cofactor biosynthesis. Proteins placed by automatic annotation (unreviewed entries).

Sub-pathway: 2-hydroxy-3-oxobutyl phosphate from D-ribulose 5-phosphate
Step 1 of 1: 3,4-dihydroxy-2-butanone-4-phosphate synthase (EC 4.1.99.12); GTP cyclohydrolase II (EC 3.5.4.25). Genes: ribBA (SAMN05421736_102384, A0A1H3L751)
  D-ribulose 5-phosphate = (2S)-2-hydroxy-3-oxobutyl phosphate + formate + H(+) [RHEA:18457]
  GTP + 4 H2O = 2,5-diamino-6-hydroxy-4-(5-phosphoribosylamino)-pyrimidine + formate + 2 phosphate + 3 H(+) [RHEA:23704]

Sub-pathway: 5-amino-6-(D-ribitylamino)uracil from GTP
Step 2 of 4: diaminohydroxyphosphoribosylaminopyrimidine deaminase (EC 3.5.4.26); 5-amino-6-(5-phosphoribosylamino)uracil reductase (EC 1.1.1.193). Genes: SAMN05421736_102382 (A0A1H3L8D1)
  2,5-diamino-6-hydroxy-4-(5-phosphoribosylamino)-pyrimidine + H2O + H(+) = 5-amino-6-(5-phospho-D-ribosylamino)uracil + NH4(+) [RHEA:21868]
  5-amino-6-(5-phospho-D-ribitylamino)uracil + NADP(+) = 5-amino-6-(5-phospho-D-ribosylamino)uracil + NADPH + H(+) [RHEA:17845]

Sub-pathway: riboflavin from 2-hydroxy-3-oxobutyl phosphate and 5-amino-6-(D-ribitylamino)uracil
Step 1 of 2: 6,7-dimethyl-8-ribityllumazine synthase (EC 2.5.1.78). Genes: ribH (SAMN05421736_102385, A0A1H3L7K2)
  (2S)-2-hydroxy-3-oxobutyl phosphate + 5-amino-6-(D-ribitylamino)uracil = 6,7-dimethyl-8-(1-D-ribityl)lumazine + phosphate + 2 H2O + H(+) [RHEA:26152]
